Organism: Melghirimyces profundicolus. Proteins placed by automatic annotation (unreviewed entries).

Sub-pathway: 7,8-dihydroneopterin triphosphate from GTP
Step 1 of 1: GTP cyclohydrolase I (EC 3.5.4.16). Genes: folE (C8P63_11042, A0A2T6BUZ1)
  GTP + H2O = 7,8-dihydroneopterin 3'-triphosphate + formate + H(+) [RHEA:17473]

Pathway: 7,8-dihydroneopterin triphosphate biosynthesis (cofactor biosynthesis) in Melghirimyces profundicolus.
